Transport in Algibacter aquaticus SK 16
Subsystem of EMBL GEMs Algibacter aquaticus SK 16, a genome-scale metabolic model of Algibacter aquaticus SK 16. It holds 59 reactions and 30 genes.
The model file names no subsystems; reactions are grouped by the subsystem or pathway that their identifiers have in BiGG, VMH, KEGG or MetaCyc, so a group may be only a fragment of its pathway.

1. 5 Methylthio D ribose transport inout via proton symport (5MTRt2)
   5-Methylthio-D-ribose [extracellular space] + H+ [extracellular space] <=> 5-Methylthio-D-ribose [cytosol] + H+ [cytosol]

2. Adenosine transport in via proton symport (ADNt2)
   Adenosine [extracellular space] + H+ [extracellular space] => Adenosine [cytosol] + H+ [cytosol]
   Genes: WP_093455717.1

3. L-arabinose transport via ABC system (ARBabc), EC 3.6.3.17
   ATP [cytosol] + H2O [cytosol] + L-Arabinose [extracellular space] => ADP [cytosol] + L-Arabinose [cytosol] + H+ [cytosol] + Phosphate [cytosol]

4. L-arabinose transport via proton symport (ARBt2r)
   L-Arabinose [extracellular space] + H+ [extracellular space] <=> L-Arabinose [cytosol] + H+ [cytosol]
   Genes: WP_069828937.1 or WP_069831711.1

5. L asparagine reversible transport via proton symport (ASNt2r)
   L-Asparagine [extracellular space] + H+ [extracellular space] <=> L-Asparagine [cytosol] + H+ [cytosol]

6. Cadmium transport out via ABC system (CD2abc1), EC 3.6.3.46
   ATP [cytosol] + Cadmium [cytosol] + H2O [cytosol] => ADP [cytosol] + H+ [cytosol] + Phosphate [cytosol] + Cadmium [extracellular space]
   Genes: WP_069831877.1

7. Cadminum transport out via antiport (CD2t4)
   Cadmium [cytosol] + H+ [extracellular space] + Potassium [extracellular space] => H+ [cytosol] + Potassium [cytosol] + Cadmium [extracellular space]
   Genes: WP_069830929.1

8. Oligo-cellulose (6) transport via ABC system (CEL6abc)
   ATP [cytosol] + H2O [cytosol] + Cellulose (n=6 repeating units) [extracellular space] => ADP [cytosol] + H+ [cytosol] + Phosphate [cytosol] + Cellulose (n=6 repeating units) [cytosol]

9. Cobalt (Co+2) transport via diffusion (extracellular to cytoplasm) (COBALTt5)
   Co2+ [cytosol] <=> Co2+ [extracellular space]
   Genes: WP_069829207.1

10. Cytosine transport in via proton symport (CSNt2)
   Cytosine [extracellular space] + H+ [extracellular space] => Cytosine [cytosol] + H+ [cytosol]
   Genes: WP_069830027.1

11. Copper export via ATPase (Cut1), EC 3.6.3.4
   ATP [cytosol] + Cu2+ [cytosol] + H2O [cytosol] => ADP [cytosol] + H+ [cytosol] + Phosphate [cytosol] + Cu2+ [extracellular space]
   Genes: WP_069831795.1 or WP_069831884.1

12. Cytidine transport in via proton symport (CYTDt2)
   Cytidine [extracellular space] + H+ [extracellular space] => Cytidine [cytosol] + H+ [cytosol]
   Genes: WP_093455717.1

13. D-alanine transport via proton symport (DALAt2r)
   D-Alanine [extracellular space] + H+ [extracellular space] <=> D-Alanine [cytosol] + H+ [cytosol]
   Genes: WP_069831180.1

14. Dodecanoate transport via proton symport (DDCAt2pp)
   Dodecanoate (n-C12:0) [periplasm] + H+ [periplasm] => Dodecanoate (n-C12:0) [cytosol] + H+ [cytosol]
   Genes: WP_069829968.1

15. D-serine transport via proton symport (DSERt2)
   H+ [extracellular space] + D-Serine [extracellular space] <=> H+ [cytosol] + D-Serine [cytosol]
   Genes: WP_069831180.1

16. Iron (II) transport via ABC system (FE2abc)
   ATP [cytosol] + H2O [cytosol] + Fe2+ [extracellular space] => ADP [cytosol] + Fe2+ [cytosol] + H+ [cytosol] + Phosphate [cytosol]
   Genes: WP_069828515.1

17. D-galactonate transport via proton symport, reversible (GALCTNt2r)
   D-Galactonate [extracellular space] + H+ [extracellular space] <=> D-Galactonate [cytosol] + H+ [cytosol]
   Genes: WP_069831703.1

18. D galactose transport in via proton symport (GALt2)
   D-Galactose [extracellular space] + H+ [extracellular space] => D-Galactose [cytosol] + H+ [cytosol]
   Genes: WP_069831711.1

19. D-galacturonate transport via proton symport, reversible (GALURt2r)
   D-Galacturonate [extracellular space] + H+ [extracellular space] <=> D-Galacturonate [cytosol] + H+ [cytosol]
   Genes: WP_069829784.1

20. D-gluconate transport via proton symport, reversible (GLCNt2r)
   D-Gluconate [extracellular space] + H+ [extracellular space] <=> D-Gluconate [cytosol] + H+ [cytosol]
   Genes: WP_069831721.1

21. D-glucuronate transport via proton symport, reversible (GLCURt2r)
   D-Glucuronate [extracellular space] + H+ [extracellular space] <=> D-Glucuronate [cytosol] + H+ [cytosol]
   Genes: WP_069829784.1

22. Glucan transport via ATP transporter (GLUCAN2abc)
   ATP [cytosol] + H2O [cytosol] + Beta-1,3/1,4-glucan (Barley, n=6, Glc beta1->3,4 Glc) [extracellular space] => ADP [cytosol] + H+ [cytosol] + Phosphate [cytosol] + Beta-1,3/1,4-glucan (Barley, n=6, Glc beta1->3,4 Glc) [cytosol]

23. Glucan transport via ATP transporter (GLUCANabc)
   ATP [cytosol] + H2O [cytosol] + Beta-1,3/1,4-glucan (Barley, n=4, Glc beta1->3,4 Glc) [extracellular space] => ADP [cytosol] + H+ [cytosol] + Phosphate [cytosol] + Beta-1,3/1,4-glucan (Barley, n=4, Glc beta1->3,4 Glc) [cytosol]

24. L glutamate transport via proton symport  reversible (GLUt2r)
   L-Glutamate [extracellular space] + H+ [extracellular space] <=> L-Glutamate [cytosol] + H+ [cytosol]
   Genes: WP_069830173.1

25. Na+/glutamate symport (GLUt4)
   L-Glutamate [extracellular space] + Sodium [extracellular space] => L-Glutamate [cytosol] + Sodium [cytosol]
   Genes: WP_069830173.1

26. H2CO3TP
   Carbonic acid [extracellular space] <=> Carbonic acid [cytosol]

27. Hexadecanoate transport via proton symport (HDCAt2pp)
   H+ [periplasm] + Hexadecanoate (n-C16:0) [periplasm] => H+ [cytosol] + Hexadecanoate (n-C16:0) [cytosol]
   Genes: WP_069831457.1

28. Indoleacetaldehyde transport  extracellular (ID3ACALDt)
   Indole 3 acetaldehyde [cytosol] <=> Indole 3 acetaldehyde [extracellular space]

29. L isoleucine reversible transport via proton symport (ILEt2r)
   H+ [extracellular space] + L-Isoleucine [extracellular space] <=> H+ [cytosol] + L-Isoleucine [cytosol]
   Genes: WP_069828760.1

30. Inositol transport in via proton symport (INSTt2)
   H+ [extracellular space] + Myo-Inositol [extracellular space] <=> H+ [cytosol] + Myo-Inositol [cytosol]

31. Potassium transport via uniport (facilitated diffusion) (Kt1)
   Potassium [extracellular space] => Potassium [cytosol]
   Genes: WP_069829609.1

32. Lactose transport via PEP:Pyr PTS (LACpts)
   Phosphoenolpyruvate [cytosol] + Lactose [extracellular space] => Pyruvate [cytosol] + Lactose-6-phosphate [cytosol]

33. L leucine reversible transport via proton symport (LEUt2r)
   H+ [extracellular space] + L-Leucine [extracellular space] <=> H+ [cytosol] + L-Leucine [cytosol]
   Genes: WP_069828760.1

34. L-leucine transport in via sodium symport (LEUt4rpp)
   L-Leucine [periplasm] + Sodium [periplasm] <=> L-Leucine [cytosol] + Sodium [cytosol]
   Genes: WP_069828760.1

35. Laminoribiose transport via ABC-transporter (LMN2abc)
   ATP [cytosol] + H2O [cytosol] + Laminaribiose [extracellular space] => ADP [cytosol] + H+ [cytosol] + Phosphate [cytosol] + Laminaribiose [cytosol]

36. D malate transport in via proton symport (MAL_Dt2)
   H+ [extracellular space] + D-Malate [extracellular space] => H+ [cytosol] + D-Malate [cytosol]

37. Malate HNa lactate antiporter (MALt10)
   L-Lactate [cytosol] + Sodium [cytosol] + 2 H+ [extracellular space] + L-Malate [extracellular space] => 2 H+ [cytosol] + L-Malate [cytosol] + L-Lactate [extracellular space] + Sodium [extracellular space]
   Genes: WP_069829810.1

38. MALTHPabc
   ATP [cytosol] + H2O [cytosol] + Maltoheptaose [extracellular space] => ADP [cytosol] + H+ [cytosol] + Maltoheptaose [cytosol] + Phosphate [cytosol]

39. MAN1P transport inout via proton symport (MAN1Pt6)
   H+ [extracellular space] + D-Mannose 1-phosphate [extracellular space] <=> H+ [cytosol] + D-Mannose 1-phosphate [cytosol]

40. L methionine S oxide transport via ABC system (METSabc)
   ATP [cytosol] + H2O [cytosol] + L Methionine S oxide [extracellular space] => ADP [cytosol] + H+ [cytosol] + Phosphate [cytosol] + L Methionine S oxide [cytosol]

41. Magnesium transport in/out via permease (no H+) (MGt5)
   Magnesium [extracellular space] => Magnesium [cytosol]
   Genes: WP_069829167.1 or WP_069829207.1

42. Manganese transport via ABC system (MNabc), EC 3.6.3.35
   ATP [cytosol] + H2O [cytosol] + Mn2+ [extracellular space] => ADP [cytosol] + H+ [cytosol] + Mn2+ [cytosol] + Phosphate [cytosol]
   Genes: WP_069828519.1 and WP_069828520.1 and WP_069828523.1 and WP_083253193.1

43. Manganese transport in via proton symport (MNt2)
   H+ [extracellular space] + Mn2+ [extracellular space] => H+ [cytosol] + Mn2+ [cytosol]
   Genes: WP_069829740.1

44. Ammonia ireversible transport (periplasm) (NH4tpp_1)
   H+ [periplasm] + Ammonium [periplasm] => H+ [cytosol] + Ammonium [cytosol]
   Genes: WP_069828894.1

45. Nickel transport via ABC system (NIabc), EC 3.6.3.24
   ATP [cytosol] + H2O [cytosol] + Nickel [extracellular space] => ADP [cytosol] + H+ [cytosol] + Nickel [cytosol] + Phosphate [cytosol]

46. Pdima translocase (PDIMAT)
   Phthiocerol dimycocerosate A (Mtb) [cytosol] => Phthiocerol dimycocerosate A (Mtb) [extracellular space]

47. Raffinose transport in via proton symport (RAFFINt2)
   H+ [extracellular space] + Raffinose [extracellular space] => H+ [cytosol] + Raffinose [cytosol]

48. Sulfate transport in via proton symport (SO4t2)
   H+ [extracellular space] + Sulfate [extracellular space] => H+ [cytosol] + Sulfate [cytosol]
   Genes: WP_069828971.1 or WP_069831754.1

49. Sulfur diffusion (St)
   Sulfur [extracellular space] <=> Sulfur [cytosol]
   Genes: none (spontaneous)

50. Sucrose transport via PEP:Pyr PTS (SUCpts)
   Phosphoenolpyruvate [cytosol] + Sucrose [extracellular space] => Pyruvate [cytosol] + Sucrose 6-phosphate [cytosol]

51. Tartrate/succinate antiporter (TARTRt7)
   Succinate [cytosol] + L-tartrate [extracellular space] <=> L-tartrate [cytosol] + Succinate [extracellular space]

52. Thymidine transport in via proton symport (THMDt2)
   H+ [extracellular space] + Thymidine [extracellular space] => H+ [cytosol] + Thymidine [cytosol]
   Genes: WP_093455717.1

53. Tetradecanoate transport via proton symport (TTDCAt2pp)
   H+ [periplasm] + Tetradecanoate (n-C14:0) [periplasm] => H+ [cytosol] + Tetradecanoate (n-C14:0) [cytosol]
   Genes: WP_069829968.1

54. L valine reversible transport via proton symport (VALt2r)
   H+ [extracellular space] + L-Valine [extracellular space] <=> H+ [cytosol] + L-Valine [cytosol]
   Genes: WP_069828760.1

55. Xylotriose ABC transport (XYL3abc)
   ATP [cytosol] + H2O [cytosol] + Xylotriose [extracellular space] => ADP [cytosol] + H+ [cytosol] + Phosphate [cytosol] + Xylotriose [cytosol]

56. Xylobiose ABC transport (XYLBabc)
   ATP [cytosol] + H2O [cytosol] + Xylobiose [extracellular space] => ADP [cytosol] + H+ [cytosol] + Phosphate [cytosol] + Xylobiose [cytosol]

57. D-xylose transport in via proton symport (XYLt2)
   H+ [extracellular space] + D-Xylose [extracellular space] => H+ [cytosol] + D-Xylose [cytosol]
   Genes: WP_069829478.1 or WP_069831711.1

58. Citrate transport in via Zn complex (CITt15)
   Citrate [extracellular space] + H+ [extracellular space] + Zinc [extracellular space] => Citrate [cytosol] + H+ [cytosol] + Zinc [cytosol]

59. Zinc transport out via antiport (ZN2t4)
   Zinc [cytosol] + H+ [extracellular space] + Potassium [extracellular space] => H+ [cytosol] + Potassium [cytosol] + Zinc [extracellular space]
   Genes: WP_069830929.1